Phosphatidylglycerol biosynthesis in Methylovulum psychrotolerans

Class: Phospholipid metabolism. Proteins placed by automatic annotation (unreviewed entries).

Sub-pathway: phosphatidylglycerol from CDP-diacylglycerol
Step 2 of 2: phosphatidylglycerophosphatase (EC 3.1.3.27). Genes: AADEFJLK_01178 (A0A2S5CP72)
  a 1,2-diacyl-sn-glycero-3-phospho-(1'-sn-glycero-3'-phosphate) + H2O = a 1,2-diacyl-sn-glycero-3-phospho-(1'-sn-glycerol) + phosphate [RHEA:33751]
